Organism: Oryza sativa ssp. japonica
Source: MapMan bin assignment (PLAZA 5.0)

Genes assigned to this bin (2):
- LOC4339856 (L-lactate dehydrogenase B)
- LOC4328012 (L-lactate dehydrogenase A)

MapMan bin: Carbohydrate metabolism > fermentation > lactic acid fermentation > L-lactate dehydrogenase
Identifier: 3.11.2.1
Parent bin: Carbohydrate metabolism > fermentation > lactic acid fermentation
